EMBL GEMs Gemmata obscuriglobus UQM 2246: Threonine and Lysine Metabolism
Organism: Gemmata obscuriglobus UQM 2246
13 reactions and 17 genes.
The model file names no subsystems; reactions are grouped by the subsystem or pathway that their identifiers have in BiGG, VMH, KEGG or MetaCyc, so a group may be only a fragment of its pathway.

1. Aspartate kinase (ASPK), EC 2.7.2.4
   L-Aspartate + ATP <-> 4-Phospho-L-aspartate + ADP  (cytosol)
   Genes: WP_010038389.1

2. Aspartate-semialdehyde dehydrogenase (ASAD), EC 1.2.1.11
   L-Aspartate 4-semialdehyde + NADP+ + Phosphate <-> 4-Phospho-L-aspartate + H+ + NADPH  (cytosol)
   Genes: WP_010053581.1

3. L-allo-threonine dehydrogenase (ATHRDHr), EC 1.1.1.381
   L-Allo-threonine + NADP+ <-> L-2-Amino-3-oxobutanoate + H+ + NADPH  (cytosol)
   Genes: WP_010048164.1

4. Homoserine dehydrogenase (NADPH) (HSDy), EC 1.1.1.3
   L-Homoserine + NADP+ <-> L-Aspartate 4-semialdehyde + H+ + NADPH  (cytosol)
   Genes: WP_010039501.1

5. Dihydrodipicolinate synthase (DHDPS)
   L-Aspartate 4-semialdehyde + Pyruvate -> 2,3-Dihydrodipicolinate + H+ + 2 H2O  (cytosol)
   Genes: WP_010038272.1 or WP_010042366.1 or WP_010045864.1 or WP_033198934.1

6. Dihydrodipicolinate reductase (NADPH) (DHDPRy), EC 1.3.1.26
   2,3-Dihydrodipicolinate + H+ + NADPH -> NADP+ + 2,3,4,5-Tetrahydrodipicolinate  (cytosol)
   Genes: WP_010044075.1

7. Tetrahydrodipicolinate succinylase (THDPS), EC 2.3.1.117
   H2O + Succinyl-CoA + 2,3,4,5-Tetrahydrodipicolinate -> CoA + N-Succinyl-2-L-amino-6-oxoheptanedioate  (cytosol)
   Genes: WP_010034450.1 or WP_010049837.1

8. Succinyldiaminopimelate transaminase (SDPTA), EC 2.6.1.17
   2-Oxoglutarate + N-Succinyl-LL-2,6-diaminoheptanedioate <-> L-Glutamate + N-Succinyl-2-L-amino-6-oxoheptanedioate  (cytosol)
   Genes: WP_010038758.1 or WP_081471477.1

9. Homoserine kinase (HSK), EC 2.7.1.39
   ATP + L-Homoserine -> ADP + H+ + O-Phospho-L-homoserine  (cytosol)

10. Threonine synthase (THRS), EC 4.2.3.1
   H2O + O-Phospho-L-homoserine -> Phosphate + L-Threonine  (cytosol)
   Genes: WP_010044947.1

11. Succinyl-diaminopimelate desuccinylase (SDPDS), EC 3.5.1.18
   H2O + N-Succinyl-LL-2,6-diaminoheptanedioate -> LL-2,6-Diaminoheptanedioate + Succinate  (cytosol)
   Genes: WP_010036319.1

12. Diaminopimelate epimerase (DAPE), EC 5.1.1.7
   LL-2,6-Diaminoheptanedioate <-> Meso-2,6-Diaminoheptanedioate  (cytosol)
   Genes: WP_010046429.1

13. Diaminopimelate decarboxylase (DAPDC), EC 4.1.1.20
   Meso-2,6-Diaminoheptanedioate + H+ -> CO2 + L-Lysine  (cytosol)
   Genes: WP_010048410.1